Organism: Blastochloris tepida. Proteins placed by automatic annotation (unreviewed entries).

Sub-pathway: L-serine from 3-phospho-D-glycerate
Step 1 of 3: phosphoglycerate dehydrogenase (EC 1.1.1.95); 2-oxoglutarate reductase (EC 1.1.1.399). Genes: serA (BLTE_35790, A0A348G5R1)
  (2R)-3-phosphoglycerate + NAD(+) = 3-phosphooxypyruvate + NADH + H(+) [RHEA:12641]
  (R)-2-hydroxyglutarate + NAD(+) = 2-oxoglutarate + NADH + H(+) [RHEA:49612]
Step 2 of 3: phosphoserine transaminase (EC 2.6.1.52). Genes: serC (BLTE_35780, A0A348G5R0)
  O-phospho-L-serine + 2-oxoglutarate = 3-phosphooxypyruvate + L-glutamate [RHEA:14329]
Step 3 of 3: phosphoserine phosphatase (EC 3.1.3.3). Genes: serB (BLTE_00710, A0A348FVQ3)
  O-phospho-L-serine + H2O = L-serine + phosphate [RHEA:21208]
  O-phospho-D-serine + H2O = D-serine + phosphate [RHEA:24873]

Pathway: L-serine biosynthesis (amino-acid biosynthesis) in Blastochloris tepida.
